EMBL GEMs Sphingomonas hankookensis CN3: Lysine metabolism
Organism: Sphingomonas hankookensis CN3
11 reactions and 4 genes.
The model file names no subsystems; reactions are grouped by the subsystem or pathway that their identifiers have in BiGG, VMH, KEGG or MetaCyc, so a group may be only a fragment of its pathway.

1. 2 aminoadipate transaminase, EC 2.6.1.39
   L-Glutamate + 2 Oxoadipate <=> 2-Oxoglutarate + L 2 Aminoadipate  (cytosol)

2. Lysine racemase, EC 5.1.1.9
   L-Lysine <=> D-Lysine  (cytosol)

3. D Lysinepyruvate aminotransferase
   Pyruvate + D-Lysine <=> D-Alanine + 6-Amino-2-oxohexanoate  (cytosol)

4. PPD2CSPp spontaneous cyclization reaction
   6-Amino-2-oxohexanoate <=> H2O + Delta1-Piperideine-2-carboxylate  (cytosol)

5. L PipecolateNADP 2 oxidoreductase, EC 1.5.1.21
   H+ + NADPH + Delta1-Piperideine-2-carboxylate => NADP+ + L-Pipecolate  (cytosol)
   Genes: WP_084401829.1

6. L Pipecolateoxygen 1 6 oxidoreductase, EC 1.5.3.7
   O2 + L-Pipecolate => H+ + Hydrogen peroxide + 2,3,4,5-Tetrahydropyridine-2-carboxylate  (cytosol)

7. AAPSAS, EC 1.2.1.31, 1.4.1.18
   H+ + H2O + 2,3,4,5-Tetrahydropyridine-2-carboxylate <=> L 2 Aminoadipate 6 semialdehyde  (cytosol)

8. L-aminoadipate-semialdehyde dehydrogenase (NADH), EC 1.2.1.31
   H2O + NAD+ + L 2 Aminoadipate 6 semialdehyde => 2 H+ + NADH + L 2 Aminoadipate  (cytosol)

9. 2 Oxoadipatelipoamde 2 oxidoreductase decarboxylating and acceptor succinylating, EC 1.2.4.2
   H+ + 2 Oxoadipate + Lipoamide => CO2 + S-Glutaryldihydrolipoamide  (cytosol)
   Genes: WP_066692070.1

10. Glutaryl CoAdihydrolipoamide S succinyltransferase, EC 2.3.1.61
   CoA + S-Glutaryldihydrolipoamide => Dihydrolipoamide + Glutaryl-CoA  (cytosol)
   Genes: WP_084401693.1

11. Glutaryl-CoA dehydrogenase (citosol), EC 1.3.99.7
   FAD + H+ + Glutaryl-CoA => Crotonoyl-CoA + CO2 + FADH2  (cytosol)
   Genes: WP_066690046.1